Transport, extracellular in Apibacter mensalis R 53146
Subsystem of EMBL GEMs Apibacter mensalis R 53146, a genome-scale metabolic model of Apibacter mensalis R 53146. It holds 42 reactions and 13 genes.
The model file names no subsystems; reactions are grouped by the subsystem or pathway that their identifiers have in BiGG, VMH, KEGG or MetaCyc, so a group may be only a fragment of its pathway.

1. Acetaldehyde reversible transport
   Acetaldehyde [extracellular space] ⇌ Acetaldehyde [cytosol]
   Genes: none (spontaneous)

2. L alanine reversible transport via proton symport
   L-Alanine [extracellular space] + H+ [extracellular space] ⇌ L-Alanine [cytosol] + H+ [cytosol]
   Genes: WP_055425590.1

3. D arabinose reversible transport
   D Arabinose [extracellular space] ⇌ D Arabinose [cytosol]

4. L arganine reversible transport via proton symport
   L-Arginine [extracellular space] + H+ [extracellular space] → L-Arginine [cytosol] + H+ [cytosol]
   Genes: WP_055425318.1

5. Aspartate transport via proton symport (2 H)
   L-Aspartate [extracellular space] + 2 H+ [extracellular space] → L-Aspartate [cytosol] + 2 H+ [cytosol]
   Genes: WP_055425629.1

6. L-asparate transport via proton symport (3 H)
   L-Aspartate [extracellular space] + 3 H+ [extracellular space] → L-Aspartate [cytosol] + 3 H+ [cytosol]
   Genes: WP_055425258.1 or WP_082435373.1

7. Benzoate transport (diffusion)
   Benzoate [extracellular space] ⇌ Benzoate [cytosol]
   Genes: none (spontaneous)

8. CO2 transporter via diffusion
   CO2 [extracellular space] ⇌ CO2 [cytosol]
   Genes: none (spontaneous)

9. Deoxyadenosine transport in via proton symport
   Deoxyadenosine [extracellular space] + H+ [extracellular space] → Deoxyadenosine [cytosol] + H+ [cytosol]
   Genes: WP_055425705.1

10. M-diaminopimelic acid ABC transport
   ATP [cytosol] + H2O [cytosol] + Meso-2,6-Diaminoheptanedioate [extracellular space] → Meso-2,6-Diaminoheptanedioate [cytosol] + ADP [cytosol] + H+ [cytosol] + Phosphate [cytosol]

11. Deoxycytidine transport in via proton symport
   Deoxycytidine [extracellular space] + H+ [extracellular space] → Deoxycytidine [cytosol] + H+ [cytosol]
   Genes: WP_055425705.1

12. Deoxyguanosine transport in via proton symport
   Deoxyguanosine [extracellular space] + H+ [extracellular space] → Deoxyguanosine [cytosol] + H+ [cytosol]
   Genes: WP_055425705.1

13. Deoxyinosine transport in via proton symport
   Deoxyinosine [extracellular space] + H+ [extracellular space] → Deoxyinosine [cytosol] + H+ [cytosol]
   Genes: WP_055425705.1

14. Deoxyuridine transport in via proton symport
   Deoxyuridine [extracellular space] + H+ [extracellular space] → Deoxyuridine [cytosol] + H+ [cytosol]
   Genes: WP_055425705.1

15. Ethanolamine transport via diffusion  extracellular
   Ethanolamine [extracellular space] ⇌ Ethanolamine [cytosol]

16. Fumarate transport via proton symport (2 H)
   Fumarate [extracellular space] + 2 H+ [extracellular space] → Fumarate [cytosol] + 2 H+ [cytosol]
   Genes: WP_055425629.1

17. Fumarate transport via proton symport (3 H)
   Fumarate [extracellular space] + 3 H+ [extracellular space] → Fumarate [cytosol] + 3 H+ [cytosol]
   Genes: WP_055425258.1 or WP_082435373.1

18. D-glucose transport in via proton symport
   D-Glucose [extracellular space] + H+ [extracellular space] → D-Glucose [cytosol] + H+ [cytosol]
   Genes: WP_055424892.1

19. Glyceraldehyde facilitated diffusion
   D-Glyceraldehyde [extracellular space] ⇌ D-Glyceraldehyde [cytosol]
   Genes: WP_055425736.1

20. Glycerol transport via channel
   Glycerol [cytosol] ⇌ Glycerol [extracellular space]
   Genes: WP_055425736.1

21. Glycine reversible transport via proton symport
   Glycine [extracellular space] + H+ [extracellular space] ⇌ Glycine [cytosol] + H+ [cytosol]
   Genes: WP_055425590.1

22. Guanosine transport in via proton symport
   Guanosine [extracellular space] + H+ [extracellular space] → Guanosine [cytosol] + H+ [cytosol]
   Genes: WP_055425705.1

23. H2O transport via diffusion
   H2O [extracellular space] ⇌ H2O [cytosol]
   Genes: none (spontaneous)

24. H2St
   Hydrogen sulfide [extracellular space] ⇌ Hydrogen sulfide [cytosol]
   Genes: none (spontaneous)

25. Lactose transport via proton symport
   H+ [extracellular space] + Lactose [extracellular space] ⇌ H+ [cytosol] + Lactose [cytosol]

26. Malate transport via proton symport (2 H)
   2 H+ [extracellular space] + L-Malate [extracellular space] → 2 H+ [cytosol] + L-Malate [cytosol]
   Genes: WP_055425629.1

27. Alpha ketoglutaratemalate transporter
   2-Oxoglutarate [cytosol] + L-Malate [extracellular space] ⇌ L-Malate [cytosol] + 2-Oxoglutarate [extracellular space]
   Genes: WP_055425601.1

28. 2 oxoglutarate reversible transport via symport
   2-Oxoglutarate [extracellular space] + H+ [extracellular space] ⇌ 2-Oxoglutarate [cytosol] + H+ [cytosol]
   Genes: WP_055425601.1

29. Malate transport via proton symport (3 H)
   3 H+ [extracellular space] + L-Malate [extracellular space] → 3 H+ [cytosol] + L-Malate [cytosol]
   Genes: WP_055425258.1 or WP_082435373.1

30. Ammonia reversible transport
   Ammonium [extracellular space] ⇌ Ammonium [cytosol]
   Genes: WP_055425266.1 (can also be spontaneous)

31. NMN permease
   NMN [extracellular space] → NMN [cytosol]
   Genes: WP_055424780.1

32. O2 transport  diffusion
   O2 [extracellular space] ⇌ O2 [cytosol]
   Genes: none (spontaneous)

33. Phosphate reversible transport via symport
   H+ [extracellular space] + Phosphate [extracellular space] ⇌ H+ [cytosol] + Phosphate [cytosol]
   Genes: WP_055424572.1

34. Putrescine/ornithine antiporter
   Ornithine [cytosol] + Putrescine [extracellular space] ⇌ Putrescine [cytosol] + Ornithine [extracellular space]

35. Pyridoxine transport via diffusion
   Pyridoxine [extracellular space] ⇌ Pyridoxine [cytosol]

36. Succinate transport via proton symport (2 H)
   2 H+ [extracellular space] + Succinate [extracellular space] → 2 H+ [cytosol] + Succinate [cytosol]
   Genes: WP_055425629.1

37. Succinate transport via proton symport
   H+ [extracellular space] + Succinate [extracellular space] ⇌ H+ [cytosol] + Succinate [cytosol]
   Genes: WP_055424451.1 or WP_055425601.1

38. Succintate transport via proton symport (3 H)
   3 H+ [extracellular space] + Succinate [extracellular space] → 3 H+ [cytosol] + Succinate [cytosol]
   Genes: WP_055425258.1 or WP_082435373.1

39. Thiamine transport in via proton symport
   H+ [extracellular space] + Thiamin [extracellular space] → H+ [cytosol] + Thiamin [cytosol]

40. Urea transport via facilitate diffusion
   Urea [extracellular space] ⇌ Urea [cytosol]
   Genes: WP_055425736.1

41. Uridine transport in via proton symport
   H+ [extracellular space] + Uridine [extracellular space] → H+ [cytosol] + Uridine [cytosol]
   Genes: WP_055425705.1

42. Xanthosine transport in via proton symport
   H+ [extracellular space] + Xanthosine [extracellular space] ⇌ H+ [cytosol] + Xanthosine [cytosol]
   Genes: WP_055425705.1